Burkholderia cenocepacia DDS 22E-1
==================================

Carbohydrate-active enzymes of this genome, by CAZy family (locus or protein name [GenBank protein]).
Taxonomy ID: 95486
Lineage: cellular organisms; Bacteria; Pseudomonadati; Pseudomonadota; Betaproteobacteria; Burkholderiales; Burkholderiaceae; Burkholderia; Burkholderia cepacia complex
Glycoside Hydrolases (GH) in 37 proteins; GlycosylTransferases (GT) in 82 proteins; Carbohydrate Esterases (CE) in 4 proteins; Carbohydrate-Binding Modules (CBM) in 10 proteins

GH2 (1): DM39_3670 [AIO35161.1]
GH3 (3): DM39_977 [AIO32132.1]; DM39_2501 [AIO31978.1]; DM39_3679 [AIO34598.1]
GH8 (1): DM39_1284 [AIO33998.1]
GH13 (2): DM39_7057 (TreY) [AIO30143.1]; DM39_7062 (TreS) [AIO30809.1]
GH15 (2): DM39_7095 [AIO30861.1]; DM39_2434 [AIO33259.1]
GH23 (4): DM39_3128 [AIO34033.1]; DM39_5461 [AIO35869.1]; DM39_1061 [AIO34050.1]; DM39_776 [AIO32200.1]
GH23+CBM50+CBM50 (1): DM39_1165 [AIO32383.1]
GH31 (1): DM39_3713 [AIO36078.1]
GH37 (1): DM39_5746 [AIO36793.1]
GH71 (1): DM39_4813 [AIO36533.1]
GH73 (1): DM39_3111 (FlgJ) [AIO32318.1]
GH77 (1): DM39_7058 (MalQ) [AIO30294.1]
GH87 (2): DM39_6249 [AIO30534.1]; DM39_3674 [AIO36861.1]
GH102 (1): DM39_347 [AIO32137.1]
GH103 (1): DM39_892 (MltB) [AIO33226.1]
GH176 (1): DM39_5684 [AIO35135.1]
GHnc (6): DM39_4217 [AIO36566.1]; DM39_3337 [AIO33969.1]; DM39_1261 [AIO33159.1]; DM39_5767 [AIO37090.1]; DM39_6847 [AIO30590.1]; DM39_1856 [AIO32551.1]
GHnc+GH13 (1): DM39_7063 [AIO30352.1]
GT1 (2): DM39_4413 [AIO34595.1]; DM39_5525 [AIO36669.1]
GT2 (16): DM39_5144 [AIO35841.1]; DM39_7073 [AIO30378.1]; DM39_7018 [AIO30781.1]; DM39_704 [AIO33973.1]; DM39_1289 (BcsA) [AIO33233.1]; DM39_2419 [AIO32845.1]; DM39_7013 [AIO30966.1]; DM39_4322 [AIO34885.1]; DM39_3773 (PgaC) [AIO35971.1]; DM39_5527 [AIO35907.1]; DM39_1822 (ArnC) [AIO31700.1]; DM39_4635 [AIO36129.1]; DM39_268 [AIO33292.1]; DM39_2848 [AIO33591.1]; DM39_6261 (BcsA) [AIO30131.1]; DM39_2420 [AIO33488.1]
GT2+GH26 (1): DM39_5780 [AIO36860.1]
GT2+GT2 (2): DM39_589 [AIO31648.1]; DM39_583 [AIO31686.1]
GT4 (23): DM39_7022 [AIO30789.1]; DM39_267 [AIO33904.1]; DM39_692 [AIO31095.1]; DM39_6243 [AIO30175.1]; DM39_2371 [AIO32975.1]; DM39_1848 [AIO32591.1]; DM39_693 [AIO32914.1]; DM39_4809 [AIO34954.1]; DM39_6250 [AIO30586.1]; DM39_1206 [AIO31501.1]; DM39_6246 [AIO30757.1]; DM39_6253 [AIO30673.1]; DM39_4319 [AIO34678.1]; DM39_4811 [AIO36578.1]; DM39_703 [AIO31283.1]; DM39_1006 [AIO33198.1]; DM39_7015 [AIO30575.1]; DM39_57 [AIO32571.1]; DM39_4318 [AIO36611.1]; DM39_694 [AIO32841.1]; DM39_266 [AIO31804.1]; DM39_3948 [AIO35292.1]; DM39_6244 (fragment) [AIO30589.1]
GT4+GT4+GT4 (1): DM39_689 [AIO31214.1]
GT9 (7): DM39_2422 [AIO32790.1]; DM39_7014 (fragment) [AIO30298.1]; DM39_816 (RfaC) [AIO31695.1]; DM39_2717 (RfaF) [AIO32243.1]; DM39_7011 [AIO30379.1]; DM39_707 (RfaC) [AIO31321.1]; DM39_2423 [AIO31398.1]
GT19 (1): DM39_2069 (LpxB) [AIO32384.1]
GT20 (3): DM39_2480 (OtsA) [AIO33972.1]; DM39_1004 (OtsA) [AIO31814.1]; DM39_3424 (OtsA) [AIO35860.1]
GT21 (2): DM39_1016 [AIO31229.1]; DM39_5445 [AIO37026.1]
GT28 (2): DM39_5517 [AIO36425.1]; DM39_373 (MurG) [AIO32296.1]
GT30 (1): DM39_709 [AIO33130.1]
GT32 (1): DM39_4974 [AIO34877.1]
GT41 (1): DM39_6859 [AIO30259.1]
GT51 (8): DM39_1920 [AIO32225.1]; DM39_203 [AIO32512.1]; DM39_5471 [AIO34406.1]; DM39_425 (MtgA) [AIO34118.1]; DM39_5228 [AIO36868.1]; DM39_5381 [AIO35565.1]; DM39_3529 [AIO35617.1]; DM39_6097 (PbpC) [AIO37127.1]
GT83 (1): DM39_1819 [AIO31352.1]
GT104 (1): DM39_980 [AIO31580.1]
GT107+GT107 (1): DM39_582 [AIO31782.1]
GT119 (2): DM39_372 (FtsW) [AIO31417.1]; DM39_3213 (MrdB) [AIO32380.1]
GT121 (1): DM39_2421 [AIO33052.1]
GT136 (1): DM39_696 [AIO33465.1]
GTnc (4): DM39_4321 [AIO35062.1]; DM39_579 [AIO31139.1]; DM39_6245 [AIO30147.1]; DM39_590 [AIO32117.1]
CE4 (1): DM39_1935 [AIO31563.1]
CE4+GH153 (1): DM39_3772 (PgaB) [AIO34806.1]
CE9 (1): DM39_2916 (NagA) [AIO31630.1]
CE11 (1): DM39_380 (LpxC) [AIO32969.1]
CBM32 (1): DM39_5535 [AIO37054.1]
CBM48+GH13 (3): DM39_7061 (GlgB) [AIO30239.1]; DM39_7059 (TreZ) [AIO30990.1]; DM39_7060 (GlgX) [AIO30712.1]
CBM50 (5): DM39_6045 [AIO35562.1]; DM39_1197 [AIO34190.1]; DM39_1783 [AIO31645.1]; DM39_4012 [AIO35478.1]; DM39_1843 [AIO33946.1]